Organism: Leucobacter aridicollis. Proteins placed by automatic annotation (unreviewed entries).

Member: 3-hydroxyacyl-CoA dehydrogenase (EC 1.1.1.35). Genes: BJ960_001595 (A0A852RJB9)
  a (3S)-3-hydroxyacyl-CoA + NAD(+) = a 3-oxoacyl-CoA + NADH + H(+) [RHEA:22432]

Pathway: fatty acid beta-oxidation (lipid metabolism) in Leucobacter aridicollis.
